Metabolism of vitamins and cofactors

Organism: Schizosaccharomyces pombe
Source: Reactome R-SPO-196854; GO: metabolic process (GO:0008152)

Inferred computationally, by protein orthology, from the curated human pathway; names of forms and residue numbers follow that pathway's proteins.

Part of: Metabolism
Child pathways:
- Metabolism of cofactors
- Metabolism of water-soluble vitamins and cofactors

Participating genes (sub-pathways included) (54): SPAC1093.02, SPAC14C4.07, SPAC17A5.13, SPAC17H9.08, SPAC1B1.02c, SPAC1F12.08, SPAC24C9.12c, SPAC806.06c, SPBC1604.04, SPBC1703.08c, SPBC1778.03c, SPBC29A10.16c, SPBC4B4.01c, SPBC725.05c, SPBC839.16, SPCC14G10.01, SPCC18.10, SPCC4B3.18, SPCC553.02, SPCC61.03, abc2, abc3, ade9, bpl1, ccr1, coq3, coq4, coq5, coq6, coq7, coq8, coq9, cut6, dfr1, dlp1, dps1, fmn1, idp1, met7, met9, mug182, nad1, nfs1, nrk1, pi069, ppt1, pyr1, sck1, sck2, shm2, swo1, tnr3, uba4, ugo1